Organism: Pontibacter diazotrophicus. Proteins placed by automatic annotation (unreviewed entries).

Sub-pathway: acetyl-CoA from acetate
Step 1 of 2: acetate kinase (EC 2.7.2.1). Genes: ackA (DXT99_05070, A0A3D8LGU7)
  acetate + ATP = acetyl phosphate + ADP [RHEA:11352]
Step 2 of 2: phosphate acetyltransferase (EC 2.3.1.8). Genes: DXT99_05065 (A0A3D8LGN3)
  acetyl-CoA + phosphate = acetyl phosphate + CoA [RHEA:19521]

Pathway: acetyl-CoA biosynthesis (metabolic intermediate biosynthesis) in Pontibacter diazotrophicus.
